Abscisic acid homeostasis

Organism: Ficus carica
Source: Plant Reactome R-FCR-9608520; GO: abscisic acid homeostasis (GO:1902265)

Inferred computationally, by protein orthology, from the curated rice pathway; names of forms and residue numbers follow that pathway's proteins.

Parent pathway: Hormone signaling, transport, and metabolism
Child pathways:
- Abscisic acid biosynthesis

Genes (sub-pathways included) (8): FCD_00020082, FCD_00024795, FCD_00024797, FCD_00033725, FCD_00033727, FCD_00033729, FCD_00034638, FCD_00036884